RNA biosynthesis > RNA polymerase II-dependent transcription > transcription termination
Trochodendron aralioides, MapMan bin assignment (PLAZA 5.0)

Identifier: 15.3.6
Parent bin: RNA biosynthesis > RNA polymerase II-dependent transcription
Child terms with annotated genes: RNA biosynthesis > RNA polymerase II-dependent transcription > transcription termination > helicase (SEN1) (1); RNA biosynthesis > RNA polymerase II-dependent transcription > transcription termination > R-loop removal (9)

RNA biosynthesis > RNA polymerase II-dependent transcription > transcription termination > helicase (SEN1) (1):
- TAR626G1930

RNA biosynthesis > RNA polymerase II-dependent transcription > transcription termination > R-loop removal (9):
TAR365G0090 TAR365G1258 TAR371G0464 TAR383G0930 TAR625G0892 TAR626G1425 TAR633G2233 TAR636G1505 TAR636G1933
